Organism: Lachancea mirantina. Proteins placed by automatic annotation (unreviewed entries).

Member: gluconokinase (EC 2.7.1.12). Genes: LAMI_0H02366G (A0A1G4KE13)
  D-gluconate + ATP = 6-phospho-D-gluconate + ADP + H(+) [RHEA:19433]

Pathway: D-gluconate degradation (carbohydrate acid metabolism) in Lachancea mirantina.
